Pathway: Phenylalanine metabolism - Laribacter hongkongensis
KEGG pathway lhk00360
Organism: Laribacter hongkongensis (Prokaryotes > Bacteria > Betaproteobacteria > Laribacter)
Derived from the reference map by orthology, which does not show that the pathway is active here.
Only part of this genome's gene assignments is listed here.
Class: Metabolism > Amino acid metabolism

Reactions
- 5-Carboxy-2-pentenoyl-CoA => (3S)-3-Hydroxyadipyl-CoA. 5-Carboxy-2-pentenoyl-CoA + H2O <=> (3S)-3-Hydroxyadipyl-CoA (R06942, EC 4.2.1.17). Catalysed by enoyl-CoA hydratase: LHK_00990.
- (3S)-3-Hydroxyadipyl-CoA => 3-Oxoadipyl-CoA. (3S)-3-Hydroxyadipyl-CoA + NAD+ <=> 3-Oxoadipyl-CoA + NADH + H+ (R06941, EC 1.1.1.157). Catalysed by 3-hydroxybutyryl-CoA dehydrogenase: LHK_00208, LHK_00989.
- Phenyllactate <=> Phenylpyruvate. Phenyllactate + NAD+ <=> Phenylpyruvate + NADH + H+ (R01370, EC 1.1.1.237). Catalysed by hydroxycarboxylate dehydrogenase B: LHK_00733.
- Phenylpyruvate <=> L-Phenylalanine. L-Phenylalanine + 2-Oxoglutarate <=> Phenylpyruvate + L-Glutamate (R00694, EC 2.6.1.1, 2.6.1.9). Catalysed by aspartate aminotransferase: LHK_01340; histidinol-phosphate aminotransferase: his8-1 (LHK_00185), his8-2 (LHK_01842), LHK_02932.
- D-Phenylalanine => Phenylpyruvate. D-Phenylalanine + H2O + Quinone <=> Phenylpyruvate + Ammonia + Hydroquinone (R01374, EC 1.4.5.1). Catalysed by D-amino-acid dehydrogenase: LHK_00934.
- L-Phenylalanine => 2-Phenylacetamide. L-Phenylalanine + Oxygen <=> 2-Phenylacetamide + CO2 (R00698, EC 1.11.1.21). Catalysed by catalase-peroxidase: LHK_01300, LHK_02436.
- Phenyllactate <=> Phenylpyruvate. Phenyllactate + NADP+ <=> Phenylpyruvate + NADPH + H+ (R01371, EC 1.1.1.237). Catalysed by hydroxycarboxylate dehydrogenase B: LHK_00733.
